Glycerophospholipid metabolism in Kocuria tytonicola

Class: Membrane lipid metabolism. Proteins placed by automatic annotation (unreviewed entries).

Member: glycerol-3-phosphate dehydrogenase [NAD(P)(+)] (EC 1.1.1.94); glycerol-3-phosphate dehydrogenase (NAD(+)) (EC 1.1.1.8). Genes: gpsA (EAE32_06095, A0A3L9LW21)
  sn-glycerol 3-phosphate + NAD(+) = dihydroxyacetone phosphate + NADH + H(+) [RHEA:11092]
  sn-glycerol 3-phosphate + NADP(+) = dihydroxyacetone phosphate + NADPH + H(+) [RHEA:11096]
